# Plant reproduction > flowering > autonomous floral-promotion pathway

Organism: Glycine max
Source: MapMan bin assignment (MapMan store resource 533)

Plant reproduction > flowering > autonomous floral-promotion pathway > flowering time factor (FCA/SSF) (4):
- LOC100786792 (flowering time control protein FCA)
- LOC100798390 (flowering time control protein FCA)
- LOC100776162 (flowering time control protein FCA)
- LOC100795107 (flowering time control protein FCA)

Plant reproduction > flowering > autonomous floral-promotion pathway > flowering time factor (FLK) (6):
- LOC100808237 (flowering locus K homology domain)
- LOC100799901 (flowering locus K homology domain)
- LOC100818363 (flowering locus K homology domain)
- LOC100813235 (flowering locus K homology domain)
- LOC100793728 (flowering locus K homology domain)
- LOC100819415 (K homology RNA-binding domain-containing protein)

Plant reproduction > flowering > autonomous floral-promotion pathway > flowering time factor (FY) (2):
LOC100791889, LOC100788493

Plant reproduction > flowering > autonomous floral-promotion pathway > flowering time factor (FVE) (4):
FVE, glyma.15g024000, LOC100779302, LOC100786023

Plant reproduction > flowering > autonomous floral-promotion pathway > flowering time factor (FLD) (1):
- FLD (protein FLOWERING LOCUS D)

Plant reproduction > flowering > autonomous floral-promotion pathway > flowering time factor (LD) (2):
- LOC100780237 (homeobox protein LUMINIDEPENDENS)
- LOC100806633 (homeobox protein LUMINIDEPENDENS)

Identifier: 28.1.2
Parent bin: Plant reproduction > flowering
Child terms with annotated genes: Plant reproduction > flowering > autonomous floral-promotion pathway > flowering time factor (FCA/SSF) (4); Plant reproduction > flowering > autonomous floral-promotion pathway > flowering time factor (FLK) (6); Plant reproduction > flowering > autonomous floral-promotion pathway > flowering time factor (FY) (2); Plant reproduction > flowering > autonomous floral-promotion pathway > flowering time factor (FVE) (4); Plant reproduction > flowering > autonomous floral-promotion pathway > flowering time factor (FLD) (1); Plant reproduction > flowering > autonomous floral-promotion pathway > flowering time factor (LD) (2)
